2079482.3 (emmamglass/ProbioticsAndWomensHealth): D-Alanine metabolism
Organism: Corynebacterium neomassiliense
3 reactions and 4 genes.
The model file names no subsystems; reactions are grouped by the subsystem or pathway that their identifiers have in BiGG, VMH, KEGG or MetaCyc, so a group may be only a fragment of its pathway.
Identifiers like cgy:CGLY_04020 are KEGG genes, often of other species, which seem to stand in for this genome's matching genes.

- L-Alanine <=> D-Alanine in the cytosol. ALAR (EC 5.1.1.1), encoded by cgy:CGLY_04020 or rrs:RoseRS_2559.
- (Ribitol phosphate)n + ATP + D-Alanine <=> O-D-Alanyl-poly(ribitol phosphate) + PPi + AMP + H+ in the cytosol. D-Alanine:poly(ribitol phosphate) ligase (AMP-forming) (EC 6.1.1.13), encoded by cter:A606_09785.
- ATP + 2 D-Alanine => ADP + Phosphate + H+ + Ala-Ala in the cytosol. ALAALAr (EC 6.3.2.4), encoded by cva:CVAR_1746.